Organism: Sphingobium chungbukense. Proteins placed by automatic annotation (unreviewed entries).

Sub-pathway: 1-deoxy-D-xylulose 5-phosphate from D-glyceraldehyde 3-phosphate and pyruvate
Step 1 of 1: 1-deoxy-D-xylulose-5-phosphate synthase (EC 2.2.1.7). Genes: dxs (YP76_24435, A0A0M3AKX8)
  D-glyceraldehyde 3-phosphate + pyruvate + H(+) = 1-deoxy-D-xylulose 5-phosphate + CO2 [RHEA:12605]

Pathway: 1-deoxy-D-xylulose 5-phosphate biosynthesis (metabolic intermediate biosynthesis) in Sphingobium chungbukense.
